inulin degradation

Organism: Streptococcus thermophilus CBC-S77
Source: Streptococcus_thermophilus_CBC_S77_PGDB PathoLogic 1.0 (computationally predicted pathway/genome database)

Reaction steps:
1. an inulin => an inulin + difructose anhydride III (EC 4.2.2.18; 4.2.2.18-RXN)
   no enzyme is linked to this step in the database
2. difructose anhydride III + H2O => inulobiose (EC 4.2.1.178; RXN-22585)
   no enzyme is linked to this step in the database
3. inulobiose + H2O => 2 D-fructofuranose (EC 3.2.1.26; RXN-22587)
   enzyme: Sucrose-6-phosphate hydrolase, encoded by scrB (NDNNOAAD_00486)

Genes (1): scrB

Identifier: PWY-8314
Pathway class: Polysaccharide Degradation
Evidence: computational
